Urea degradation in Tripterygium wilfordii

Class: Nitrogen metabolism. Proteins placed by automatic annotation (unreviewed entries).

Sub-pathway: CO(2) and NH(3) from urea (urease route)
Step 1 of 1: urease (EC 3.5.1.5). Genes: HS088_TW06G00640 (A0A7J7DJK1)
  urea + 2 H2O + H(+) = hydrogencarbonate + 2 NH4(+) [RHEA:20557]
